Multi-process regulation > RAM (Regulation of Ace2 and Morphogenesis) signalling > scaffold component (MO25)
Magnolia biondii, MapMan bin assignment (PLAZA 5.0)

Identifier: 27.12.4
Parent bin: Multi-process regulation > RAM (Regulation of Ace2 and Morphogenesis) signalling

Genes assigned to this bin (3):
- MBI16_g42316_MAGBIO
- MBI17_g29024_MAGBIO
- MBI19_g06158_MAGBIO
